Glycine and Serine Metabolism in Thermomonas hydrothermalis DSM 14834
Subsystem of EMBL GEMs Thermomonas hydrothermalis DSM 14834, a genome-scale metabolic model of Thermomonas hydrothermalis DSM 14834. It holds 8 reactions and 8 genes.
The model file names no subsystems; reactions are grouped by the subsystem or pathway that their identifiers have in BiGG, VMH, KEGG or MetaCyc, so a group may be only a fragment of its pathway.

1. D-serine dehydrogenase
   NADP+ + D-Serine <-> 2-Aminomalonate semialdehyde + H+ + NADPH  (cytosol)
   Genes: WP_072755521.1

2. L-serine dehydrogenase, EC 1.1.1.276
   NADP+ + L-Serine <-> 2-Aminomalonate semialdehyde + H+ + NADPH  (cytosol)
   Genes: WP_072755521.1 or WP_072756697.1

3. Glycine hydroxymethyltransferase, reversible, EC 2.1.2.1
   L-Serine + 5,6,7,8-Tetrahydrofolate <-> Glycine + H2O + 5,10-Methylenetetrahydrofolate  (cytosol)
   Genes: WP_072754761.1

4. Glycine C-acetyltransferase, EC 2.3.1.37
   Acetyl-CoA + Glycine <-> L-2-Amino-3-oxobutanoate + CoA  (cytosol)
   Genes: WP_072755328.1

5. Phosphoglycerate dehydrogenase, EC 1.1.1.95
   3-Phospho-D-glycerate + NAD+ -> 3-Phosphohydroxypyruvate + H+ + NADH  (cytosol)
   Genes: WP_072756597.1

6. Phosphoserine transaminase, EC 2.6.1.52
   3-Phosphohydroxypyruvate + L-Glutamate -> 2-Oxoglutarate + O-Phospho-L-serine  (cytosol)
   Genes: WP_072755174.1

7. L-serine deaminase, EC 4.3.1.19
   L-Serine -> Ammonium + Pyruvate  (cytosol)
   Genes: WP_072756429.1

8. L-threonine dehydrogenase, EC 1.1.1.103
   NAD+ + L-Threonine -> L-2-Amino-3-oxobutanoate + H+ + NADH  (cytosol)
   Genes: WP_072755377.1